EMBL GEMs Kutzneria albida DSM 43870: Membrane bioenergetics
Organism: Kutzneria albida DSM 43870
3 reactions and 3 genes.
The model file names no subsystems; reactions are grouped by the subsystem or pathway that their identifiers have in BiGG, VMH, KEGG or MetaCyc, so a group may be only a fragment of its pathway.

- FMN + H+ + Nicotinamide adenine dinucleotide phosphate - reduced -> Nicotinamide adenine dinucleotide phosphate + Flavin mononucleotide reduced in the cytosol. FMN reductase  NADPH dependent, no gene assigned.
- H+ + Nicotinamide adenine dinucleotide - reduced + Menaquinone 7 -> Nicotinamide adenine dinucleotide + Menaquinol 7 in the cytosol. NADH dehydrogenase  Menaquinone 7  no proton, encoded by WP_042221003.1.
- 2 H+ [cytosol] + Nitrate [cytosol] + Menaquinol 7 [cytosol] -> H2O [cytosol] + Nitrite [cytosol] + 2 H+ [extracellular space] + Menaquinone 7 [cytosol]. Nitrate reductase, encoded by WP_025355338.1 and WP_025355339.1.